Arginine and proline metabolism - Pongo pygmaeus (Bornean orangutan)
KEGG pathway ppyg00330
Organism: Pongo pygmaeus (Bornean orangutan) (Eukaryotes > Animals > Mammals > Primates)
The steps and any description are KEGG's general ones. This genome's genes are matched to them by orthology.
Class: Metabolism > Amino acid metabolism

## Proline metabolism (module M00972, complete in this genome)
1) L-Ornithine <=> L-Glutamate 5-semialdehyde. L-Ornithine + 2-Oxoglutarate <=> L-Glutamate 5-semialdehyde + L-Glutamate (R00667, EC 2.6.1.13). Catalysed by ornithine--oxo-acid transaminase: OAT (129006152).
2) L-Glutamate 5-semialdehyde <=> (S)-1-Pyrroline-5-carboxylate. L-Glutamate 5-semialdehyde <=> (S)-1-Pyrroline-5-carboxylate + H2O (R03314). Non-enzymatic.
3) (S)-1-Pyrroline-5-carboxylate <=> L-Proline. L-Proline + NAD+ <=> (S)-1-Pyrroline-5-carboxylate + NADH + H+ (R01248, EC 1.5.1.2). Catalysed by pyrroline-5-carboxylate reductase: PYCR1 (129018229), PYCR3 (129041964), PYCR2 (129044251). Alternatively: L-Proline + NADP+ <=> (S)-1-Pyrroline-5-carboxylate + NADPH + H+ (R01251, EC 1.5.1.2). Catalysed by pyrroline-5-carboxylate reductase: PYCR1, PYCR3, PYCR2.
4) L-Proline => (S)-1-Pyrroline-5-carboxylate. L-Proline + Quinone <=> (S)-1-Pyrroline-5-carboxylate + Hydroquinone (R01253, EC 1.5.5.2). Catalysed by proline dehydrogenase: PRODH (129023423).

## Creatine pathway (module M00047, complete in this genome)
1) L-Arginine <=> Guanidinoacetate. L-Arginine + Glycine <=> L-Ornithine + Guanidinoacetate (R00565, EC 2.1.4.1). Catalysed by glycine amidinotransferase: GATM (129013940).
2) Guanidinoacetate => Creatine. S-Adenosyl-L-methionine + Guanidinoacetate <=> S-Adenosyl-L-homocysteine + Creatine (R01883, EC 2.1.1.2). Catalysed by guanidinoacetate N-methyltransferase: GAMT (129020681).
3) Creatine => Phosphocreatine. ATP + Creatine <=> ADP + Phosphocreatine (R01881, EC 2.7.3.2). Catalysed by creatine kinase: CKB (129013048), 129014645, 129014646, CKMT2 (129037556); creatine kinase M-type: CKM (129019981).
4) Phosphocreatine => Creatinine. Phosphocreatine <=> Creatinine + Orthophosphate (R07420). Non-enzymatic.

## Proline biosynthesis, glutamate => proline (module M00015, complete in this genome)
1) L-Glutamate => L-Glutamyl 5-phosphate. ATP + L-Glutamate <=> ADP + L-Glutamyl 5-phosphate (R00239, EC 2.7.2.11). Catalysed by delta-1-pyrroline-5-carboxylate synthetase: ALDH18A1 (129006269).
2) L-Glutamyl 5-phosphate => L-Glutamate 5-semialdehyde. L-Glutamate 5-semialdehyde + Orthophosphate + NADP+ <=> L-Glutamyl 5-phosphate + NADPH + H+ (R03313, EC 1.2.1.41). Catalysed by delta-1-pyrroline-5-carboxylate synthetase: ALDH18A1.
3) L-Glutamate 5-semialdehyde <=> (S)-1-Pyrroline-5-carboxylate. L-Glutamate 5-semialdehyde <=> (S)-1-Pyrroline-5-carboxylate + H2O (R03314). Non-enzymatic.
4) (S)-1-Pyrroline-5-carboxylate <=> L-Proline. Reaction R01251 (PYCR1, PYCR3, PYCR2), as in step 3 of module M00972.

## Polyamine biosynthesis, arginine => ornithine => putrescine (module M00134, complete in this genome)
1) L-Arginine => L-Ornithine. L-Arginine + H2O <=> L-Ornithine + Urea (R00551, EC 3.5.3.1). Catalysed by arginase: ARG2 (129012206), ARG1 (129038353).
2) L-Ornithine => Putrescine. L-Ornithine <=> Putrescine + CO2 (R00670, EC 4.1.1.17). Catalysed by ornithine decarboxylase: 129006650, ODC1 (129030687).

## GABA biosynthesis, eukaryotes, putrescine => GABA (module M00135, complete in this genome)
1) Putrescine => N-Acetylputrescine. Reaction R01156. No gene is listed for this step.
2) N-Acetylputrescine => N4-Acetylaminobutanal. N-Acetylputrescine + H2O + Oxygen <=> N4-Acetylaminobutanal + Ammonia + Hydrogen peroxide (R04025, EC 1.4.3.4). Catalysed by monoamine oxidase: MAOA (129024548), MAOB (129025155).
3) N4-Acetylaminobutanal => 4-Acetamidobutanoate. N4-Acetylaminobutanal + NAD+ + H2O <=> 4-Acetamidobutanoate + NADH + H+ (R05050, EC 1.2.1.3). Catalysed by aldehyde dehydrogenase (NAD+): ALDH2 (129009360), ALDH3A2 (129017751), ALDH1B1 (129043576), 129044260; aldehyde dehydrogenase family 9 member A1: ALDH9A1 (129033470); aldehyde dehydrogenase family 7 member A1: ALDH7A1 (129036711), 129037528.
4) 4-Acetamidobutanoate => 4-Aminobutanoate. Reaction R01987. No gene is listed for this step.

## Polyamine biosynthesis, arginine => agmatine => putrescine => spermidine (module M00133, partly present)
1) L-Arginine => Agmatine. L-Arginine <=> Agmatine + CO2 (R00566, EC 4.1.1.19). Catalysed by arginine decarboxylase: AZIN2 (129020071).
2) Agmatine => Putrescine. Reaction R01157. No gene is listed for this step.
3) New starting compound: S-Adenosyl-L-methionine => S-Adenosylmethioninamine. S-Adenosyl-L-methionine + H+ <=> S-Adenosylmethioninamine + CO2 (R00178, EC 4.1.1.50). Catalysed by S-adenosylmethionine decarboxylase: AMD1 (129039636).
4) S-Adenosylmethioninamine + Putrescine => Spermidine. S-Adenosylmethioninamine + Putrescine <=> 5'-Methylthioadenosine + Spermidine (R01920, EC 2.5.1.16). Catalysed by spermidine synthase: SRM (129008033).

## Further reactions
L-Glutamate 5-semialdehyde => L-Glutamate. L-Glutamate 5-semialdehyde + NADP+ + H2O <=> L-Glutamate + NADPH + H+ (R13148, EC 1.2.1.88). Catalysed by 1-pyrroline-5-carboxylate dehydrogenase: ALDH4A1 (129007292).
L-Arginine => N(omega)-Hydroxyarginine. L-Arginine + Oxygen + NADPH + H+ <=> N(omega)-Hydroxyarginine + NADP+ + H2O (R00558, EC 1.14.13.39). Catalysed by nitric-oxide synthase, brain: NOS1 (129010490); nitric-oxide synthase, inducible: NOS2 (129018293); nitric-oxide synthase, endothelial: NOS3 (129040236).
N(omega)-Hydroxyarginine => Nitric oxide. NADPH + 2 N(omega)-Hydroxyarginine + 2 Oxygen + H+ <=> NADP+ + 2 Nitric oxide + 2 L-Citrulline + 2 H2O (R00111, EC 1.14.13.39). Catalysed by nitric-oxide synthase, brain: NOS1; nitric-oxide synthase, inducible: NOS2; nitric-oxide synthase, endothelial: NOS3.
4-Guanidinobutanoate <=> 4-Aminobutanoate. 4-Guanidinobutanoate + H2O <=> 4-Aminobutanoate + Urea (R01990, EC 3.5.3.7). Catalysed by taurocyamine/4-guanidinobutanoate/3-guanidinopropanoate hydrolase: AGMAT (129007024).
4-Aminobutanoate => 4-Guanidinobutanoate. L-Arginine + 4-Aminobutanoate <=> L-Ornithine + 4-Guanidinobutanoate (R01989, EC 2.1.4.1). Catalysed by glycine amidinotransferase: GATM.
4-Aminobutanoate <=> Homocarnosine. ATP + L-Histidine + 4-Aminobutanoate <=> ADP + Orthophosphate + Homocarnosine (R01991, EC 6.3.2.11). Catalysed by carnosine synthase: CARNS1 (129007092).
4-Aminobutanoate => Homocarnosine. Homocarnosine + H2O <=> 4-Aminobutanoate + L-Histidine (R01992, EC 3.4.13.18, 3.4.13.20). Catalysed by beta-Ala-His dipeptidase: CNDP1 (129018821); cytosolic nonspecific dipeptidase: CNDP2 (129018820).
Putrescine => 4-Aminobutyraldehyde. Putrescine + Oxygen + H2O <=> 4-Aminobutyraldehyde + Ammonia + Hydrogen peroxide (R01151, EC 1.4.3.22). Catalysed by diamine oxidase: AOC1 (129040616).
4-Aminobutyraldehyde => 4-Aminobutanoate. 4-Aminobutyraldehyde + NADP+ + H2O <=> 4-Aminobutanoate + NADPH + H+ (R01986, EC 1.2.1.3). Catalysed by aldehyde dehydrogenase (NAD+): ALDH2, ALDH3A2, ALDH1B1, 129044260; aldehyde dehydrogenase family 9 member A1: ALDH9A1; aldehyde dehydrogenase family 7 member A1: ALDH7A1, 129037528.
4-Aminobutyraldehyde => 4-Aminobutanoate. 4-Aminobutyraldehyde + NAD+ + H2O <=> 4-Aminobutanoate + NADH + H+ (R02549, EC 1.2.1.3). Catalysed by aldehyde dehydrogenase (NAD+): ALDH2, ALDH3A2, ALDH1B1, 129044260; aldehyde dehydrogenase family 9 member A1: ALDH9A1; aldehyde dehydrogenase family 7 member A1: ALDH7A1, 129037528.
Putrescine => N-Acetylputrescine. Acetyl-CoA + Putrescine <=> CoA + N-Acetylputrescine (R01154, EC 2.3.1.57). Catalysed by diamine N-acetyltransferase: SAT2 (129018188), SAT1 (129024837).
S-Adenosylmethioninamine + Spermidine => Spermine. S-Adenosylmethioninamine + Spermidine <=> 5'-Methylthioadenosine + Spermine (R02869, EC 2.5.1.22). Catalysed by spermine synthase: SMS (129024637), 129038886.
Spermine => Spermidine. Spermine + Oxygen + H2O <=> Spermidine + 3-Aminopropanal + Hydrogen peroxide (R09076, EC 1.5.3.16). Catalysed by spermine oxidase: SMOX (129021913).
L-Glutamate 5-semialdehyde => L-Glutamate. L-Glutamate 5-semialdehyde + NAD+ + H2O <=> L-Glutamate + NADH + H+ (R00245, EC 1.2.1.88). Catalysed by 1-pyrroline-5-carboxylate dehydrogenase: ALDH4A1.
(S)-1-Pyrroline-5-carboxylate => L-Glutamate. (S)-1-Pyrroline-5-carboxylate + NAD+ + 2 H2O <=> L-Glutamate + NADH + H+ (R00707, EC 1.2.1.88). Catalysed by 1-pyrroline-5-carboxylate dehydrogenase: ALDH4A1.
L-Proline => Hydroxyproline. L-Proline + 2-Oxoglutarate + Oxygen <=> Hydroxyproline + Succinate + CO2 (R01252, EC 1.14.11.2). Catalysed by prolyl 4-hydroxylase: P4HA3 (129008557), P4HA2 (129036788), P4HA1 (129045273).
Hydroxyproline => L-1-Pyrroline-3-hydroxy-5-carboxylate. Hydroxyproline + Quinone <=> L-1-Pyrroline-3-hydroxy-5-carboxylate + Hydroquinone (R03295, EC 1.5.5.3). Catalysed by hydroxyproline dehydrogenase: PRODH2 (129019526).
L-1-Pyrroline-3-hydroxy-5-carboxylate => Hydroxyproline. Hydroxyproline + NAD+ <=> L-1-Pyrroline-3-hydroxy-5-carboxylate + NADH + H+ (R03291, EC 1.5.1.2). Catalysed by pyrroline-5-carboxylate reductase: PYCR1, PYCR3, PYCR2.
L-1-Pyrroline-3-hydroxy-5-carboxylate => Hydroxyproline. Hydroxyproline + NADP+ <=> L-1-Pyrroline-3-hydroxy-5-carboxylate + NADPH + H+ (R03293, EC 1.5.1.2). Catalysed by pyrroline-5-carboxylate reductase: PYCR1, PYCR3, PYCR2.
L-4-Hydroxyglutamate semialdehyde => L-erythro-4-Hydroxyglutamate. L-erythro-4-Hydroxyglutamate + NADH + H+ <=> L-4-Hydroxyglutamate semialdehyde + NAD+ + H2O (R05051, EC 1.2.1.88). Catalysed by 1-pyrroline-5-carboxylate dehydrogenase: ALDH4A1.
L-erythro-4-Hydroxyglutamate => (4R)-4-Hydroxy-2-oxoglutarate. L-erythro-4-Hydroxyglutamate + 2-Oxoglutarate <=> (4R)-4-Hydroxy-2-oxoglutarate + L-Glutamate (R05052, EC 2.6.1.1). Catalysed by aspartate aminotransferase, cytoplasmic: GOT1L1 (129042493), GOT1 (129045246); aspartate aminotransferase, mitochondrial: GOT2 (129015268).
(4R)-4-Hydroxy-2-oxoglutarate => Glyoxylate + Pyruvate. (4R)-4-Hydroxy-2-oxoglutarate <=> Pyruvate + Glyoxylate (R00471, EC 4.1.3.16). Catalysed by 4-hydroxy-2-oxoglutarate aldolase: HOGA1 (129006120).
L-1-Pyrroline-3-hydroxy-5-carboxylate => L-erythro-4-Hydroxyglutamate. L-1-Pyrroline-3-hydroxy-5-carboxylate + NAD+ + 2 H2O <=> L-erythro-4-Hydroxyglutamate + NADH + H+ (R04444, EC 1.2.1.88). Catalysed by 1-pyrroline-5-carboxylate dehydrogenase: ALDH4A1.
L-1-Pyrroline-3-hydroxy-5-carboxylate => L-erythro-4-Hydroxyglutamate. L-1-Pyrroline-3-hydroxy-5-carboxylate + NADP+ + 2 H2O <=> L-erythro-4-Hydroxyglutamate + NADPH + H+ (R04445, EC 1.2.1.88). Catalysed by 1-pyrroline-5-carboxylate dehydrogenase: ALDH4A1.
D-Proline => 1-Pyrroline-2-carboxylate. D-Proline + Oxygen <=> 1-Pyrroline-2-carboxylate + Hydrogen peroxide (R02894, EC 1.4.3.3). Catalysed by D-amino-acid oxidase: DAO (129009767).
Peptide => L-Proline. Peptide + H2O <=> L-Proline + Peptide (R00135, EC 3.4.11.5). Catalysed by cytosol aminopeptidase: LAP3 (129035452).
trans-3-Hydroxy-L-proline => 1-Pyrroline-2-carboxylate. trans-3-Hydroxy-L-proline <=> 1-Pyrroline-2-carboxylate + H2O (R04374, EC 4.2.1.77). Catalysed by trans-L-3-hydroxyproline dehydratase: L3HYPDH (129012497).

## Modules complete in this genome
Polyamine biosynthesis, arginine => ornithine => putrescine (M00134)
GABA biosynthesis, eukaryotes, putrescine => GABA (M00135)
Creatine pathway (M00047)
Proline biosynthesis, glutamate => proline (M00015)
Proline degradation, proline => glutamate (M00970)
Proline metabolism (M00972)
